Pathway: Glycolysis / Gluconeogenesis - Oceanobacillus iheyensis
KEGG pathway oih00010
Organism: Oceanobacillus iheyensis (Prokaryotes > Bacteria > Bacilli > Oceanobacillus)
Genes are placed on KEGG's reference pathway by orthology. The organism may not use every step.
Class: Metabolism > Carbohydrate metabolism

## Glycolysis (Embden-Meyerhof pathway), glucose => pyruvate (module M00001, complete in this genome)
1) alpha-D-Glucose => alpha-D-Glucose 6-phosphate. ATP + alpha-D-Glucose <=> ADP + alpha-D-Glucose 6-phosphate (R01786, EC 2.7.1.2). Catalysed by glucokinase: OB1919.
2) alpha-D-Glucose 6-phosphate <=> D-Fructose 6-phosphate (R13199, EC 5.3.1.9). Catalysed by glucose-6-phosphate isomerase: pgi (OB2336).
3) D-Fructose 6-phosphate => D-Fructose 1,6-bisphosphate. ATP + D-Fructose 6-phosphate <=> ADP + D-Fructose 1,6-bisphosphate (R00756, EC 2.7.1.11). Catalysed by 6-phosphofructokinase 1: pfk (OB2172).
4) D-Fructose 1,6-bisphosphate <=> Glycerone phosphate + D-Glyceraldehyde 3-phosphate (R01068, EC 4.1.2.13). Catalysed by fructose-bisphosphate aldolase, class I: OB3245; fructose-bisphosphate aldolase, class II: OB3005.
5) Glycerone phosphate <=> D-Glyceraldehyde 3-phosphate. D-Glyceraldehyde 3-phosphate <=> Glycerone phosphate (R01015, EC 5.3.1.1). Catalysed by triosephosphate isomerase (TIM): tpi (OB2436).
6) D-Glyceraldehyde 3-phosphate <=> 3-Phospho-D-glyceroyl phosphate. D-Glyceraldehyde 3-phosphate + Orthophosphate + NAD+ <=> 3-Phospho-D-glyceroyl phosphate + NADH + H+ (R01061, EC 1.2.1.12, 1.2.1.59). Catalysed by glyceraldehyde 3-phosphate dehydrogenase (phosphorylating): gapA (OB2438); glyceraldehyde-3-phosphate dehydrogenase (NAD(P)+) (phosphorylating): gap (OB2160). Alternatively: D-Glyceraldehyde 3-phosphate + Orthophosphate + NADP+ <=> 3-Phospho-D-glyceroyl phosphate + NADPH + H+ (R01063, EC 1.2.1.59). Catalysed by glyceraldehyde-3-phosphate dehydrogenase (NAD(P)+) (phosphorylating): gap.
7) 3-Phospho-D-glyceroyl phosphate <=> 3-Phospho-D-glycerate. ATP + 3-Phospho-D-glycerate <=> ADP + 3-Phospho-D-glyceroyl phosphate (R01512, EC 2.7.2.3). Catalysed by phosphoglycerate kinase: pgk (OB2437).
8) 3-Phospho-D-glycerate <=> 2-Phospho-D-glycerate. 2-Phospho-D-glycerate <=> 3-Phospho-D-glycerate (R01518, EC 5.4.2.11, 5.4.2.12). Catalysed by 2,3-bisphosphoglycerate-dependent phosphoglycerate mutase: OB1732; 2,3-bisphosphoglycerate-independent phosphoglycerate mutase: pgm (OB2435).
9) 2-Phospho-D-glycerate <=> Phosphoenolpyruvate. 2-Phospho-D-glycerate <=> Phosphoenolpyruvate + H2O (R00658, EC 4.2.1.11). Catalysed by enolase 1/2/3: eno (OB2434).
10) Phosphoenolpyruvate => Pyruvate. ATP + Pyruvate <=> ADP + Phosphoenolpyruvate (R00200, EC 2.7.1.40). Catalysed by pyruvate kinase: pykA (OB2171).

## Gluconeogenesis, oxaloacetate => fructose-6P (module M00003, complete in this genome)
1) Oxaloacetate => Phosphoenolpyruvate. ATP + Oxaloacetate <=> ADP + Phosphoenolpyruvate + CO2 (R00341, EC 4.1.1.49). Catalysed by phosphoenolpyruvate carboxykinase (ATP): pckA (OB2315).
2) Phosphoenolpyruvate <=> 2-Phospho-D-glycerate. Reaction R00658 (eno), as in step 9 of module M00001.
3) 2-Phospho-D-glycerate <=> 3-Phospho-D-glycerate. Reaction R01518 (OB1732, pgm), as in step 8 of module M00001.
4) 3-Phospho-D-glycerate <=> 3-Phospho-D-glyceroyl phosphate. Reaction R01512 (pgk), as in step 7 of module M00001.
5) 3-Phospho-D-glyceroyl phosphate <=> D-Glyceraldehyde 3-phosphate. Reaction R01061 (gapA, gap), as in step 6 of module M00001. Alternatively: Reaction R01063 (gap), as in step 6 of module M00001.
6) D-Glyceraldehyde 3-phosphate <=> Glycerone phosphate. Reaction R01015 (tpi), as in step 5 of module M00001.
7) Glycerone phosphate + D-Glyceraldehyde 3-phosphate <=> D-Fructose 1,6-bisphosphate. Reaction R01068 (OB3245, OB3005), as in step 4 of module M00001.
8) D-Fructose 1,6-bisphosphate => D-Fructose 6-phosphate. D-Fructose 1,6-bisphosphate + H2O <=> D-Fructose 6-phosphate + Orthophosphate (R00762, EC 3.1.3.11). Catalysed by fructose-1,6-bisphosphatase II: OB3002; fructose-1,6-bisphosphatase III: OB2859.

## Pyruvate oxidation, pyruvate => acetyl-CoA (module M00307, complete in this genome)
1) Pyruvate + Thiamin diphosphate => 2-(alpha-Hydroxyethyl)thiamine diphosphate. Pyruvate + Thiamin diphosphate <=> 2-(alpha-Hydroxyethyl)thiamine diphosphate + CO2 (R00014, EC 1.2.4.1). Catalysed by pyruvate dehydrogenase E1 component subunit alpha: pdhA (OB1412); pyruvate dehydrogenase E1 component subunit beta: pdhB (OB1413).
2) 2-(alpha-Hydroxyethyl)thiamine diphosphate + Enzyme N6-(lipoyl)lysine <=> [Dihydrolipoyllysine-residue acetyltransferase] S-acetyldihydrolipoyllysine + Thiamin diphosphate (R03270, EC 1.2.4.1). Catalysed by pyruvate dehydrogenase E1 component subunit alpha: pdhA; pyruvate dehydrogenase E1 component subunit beta: pdhB.
3) [Dihydrolipoyllysine-residue acetyltransferase] S-acetyldihydrolipoyllysine <=> Acetyl-CoA + Enzyme N6-(dihydrolipoyl)lysine. Acetyl-CoA + Enzyme N6-(dihydrolipoyl)lysine <=> CoA + [Dihydrolipoyllysine-residue acetyltransferase] S-acetyldihydrolipoyllysine (R02569, EC 2.3.1.12). Catalysed by pyruvate dehydrogenase E2 component (dihydrolipoyllysine-residue acetyltransferase): pdhC (OB1414).
- Alternative to steps 1-3: Pyruvate => Acetyl-CoA. Pyruvate + CoA + NAD+ <=> Acetyl-CoA + CO2 + NADH + H+ (R00209, EC 1.2.1.104). Catalysed by pyruvate dehydrogenase E1 component subunit alpha: pdhA; pyruvate dehydrogenase E1 component subunit beta: pdhB; dihydrolipoyl dehydrogenase: OB1867, pdhD (OB1415); pyruvate dehydrogenase E2 component (dihydrolipoyllysine-residue acetyltransferase): pdhC.
4) Enzyme N6-(dihydrolipoyl)lysine <=> Enzyme N6-(lipoyl)lysine. Enzyme N6-(dihydrolipoyl)lysine + NAD+ <=> Enzyme N6-(lipoyl)lysine + NADH + H+ (R07618, EC 1.8.1.4). Catalysed by dihydrolipoyl dehydrogenase: OB1867, pdhD.

## Further reactions
- alpha-D-Glucose <=> beta-D-Glucose (R01602, EC 5.1.3.3). Catalysed by aldose 1-epimerase: OB2208.
- beta-D-Glucose => beta-D-Glucose 6-phosphate. ATP + beta-D-Glucose <=> ADP + beta-D-Glucose 6-phosphate (R01600, EC 2.7.1.2). Catalysed by glucokinase: OB1919.
- alpha-D-Glucose 6-phosphate <=> beta-D-Glucose 6-phosphate (R02739, EC 5.3.1.9). Catalysed by glucose-6-phosphate isomerase: pgi.
- alpha-D-Glucose 6-phosphate <=> beta-D-Fructose 6-phosphate (R02740, EC 5.3.1.9). Catalysed by glucose-6-phosphate isomerase: pgi.
- Acetate => Acetyl-CoA. ATP + Acetate + CoA <=> AMP + Diphosphate + Acetyl-CoA (R00235, EC 6.2.1.1). Catalysed by acetyl-CoA synthetase: OB0022, OB2643.
- Acetaldehyde <=> Acetate. Acetaldehyde + NAD+ + H2O <=> Acetate + NADH + H+ (R00710, EC 1.2.1.3). Catalysed by aldehyde dehydrogenase (NAD+): OB0222, OB0484, OB1857.
- Acetaldehyde <=> Acetate. Acetaldehyde + NADP+ + H2O <=> Acetate + NADPH + H+ (R00711, EC 1.2.1.-). Catalysed by aldehyde dehydrogenase: OB2534.
- (S)-Lactate <=> Pyruvate. (S)-Lactate + NAD+ <=> Pyruvate + NADH + H+ (R00703, EC 1.1.1.27). Catalysed by L-lactate dehydrogenase: OB3279.
- Ethanol <=> Acetaldehyde. Ethanol + NADP+ <=> Acetaldehyde + NADPH + H+ (R00746, EC 1.1.1.2). Catalysed by alcohol dehydrogenase (NADP+): OB0786.
- Ethanol <=> Acetaldehyde. Ethanol + NAD+ <=> Acetaldehyde + NADH + H+ (R00754, EC 1.1.1.1). Catalysed by alcohol dehydrogenase: OB2801.
- D-Glucose 1-phosphate <=> alpha-D-Glucose 6-phosphate (R00959, EC 5.4.2.2). Catalysed by phosphoglucomutase: OB3037.
- D-Glucose => alpha-D-Glucose 6-phosphate. Protein N(pi)-phospho-L-histidine + D-Glucose <=> Protein histidine + alpha-D-Glucose 6-phosphate (R02738, EC 2.7.1.199). Catalysed by sugar PTS system EIIA component: OB2758; glucose PTS system EIICBA or EIICB component: PTS system (OB1882).
- Salicin => Salicin 6-phosphate. Protein N(pi)-phospho-L-histidine + Salicin <=> Protein histidine + Salicin 6-phosphate (R04394, EC 2.7.1.-). Catalysed by sugar PTS system EIIA component: OB2758.
- Salicin 6-phosphate => beta-D-Glucose 6-phosphate. Salicin 6-phosphate + H2O <=> Salicyl alcohol + beta-D-Glucose 6-phosphate (R05134, EC 3.2.1.86). Catalysed by 6-phospho-beta-glucosidase: OB2273, licH (OB0811); 6-phospho-beta-glucosidase: OB2763.
- Arbutin => Arbutin 6-phosphate. Protein N(pi)-phospho-L-histidine + Arbutin <=> Protein histidine + Arbutin 6-phosphate (R05132, EC 2.7.1.-). Catalysed by sugar PTS system EIIA component: OB2758.
- Arbutin 6-phosphate => beta-D-Glucose 6-phosphate. Arbutin 6-phosphate + H2O <=> Hydroquinone + beta-D-Glucose 6-phosphate (R05133, EC 3.2.1.86). Catalysed by 6-phospho-beta-glucosidase: OB2273, licH; 6-phospho-beta-glucosidase: OB2763.

## Modules complete in this genome
- Glycolysis, core module involving three-carbon compounds (M00002)
- Gluconeogenesis, oxaloacetate => fructose-6P (M00003)
- Glycolysis (Embden-Meyerhof pathway), glucose => pyruvate (M00001)
- Pyruvate oxidation, pyruvate => acetyl-CoA (M00307)
